Organism: Aquilegia oxysepala
Source: MapMan bin assignment (PLAZA 5.0)

Regulatory (7):
Aqoxy1G03873 Aqoxy2G04117 Aqoxy7G00413 Aqoxy2G01212 Aqoxy1G03918 Aqoxy4G02798 Aqoxy3G00123

MapMan bin: Multi-process regulation > PEB protein-dependent signalling
Identifier: 27.8
Parent bin: Multi-process regulation
Child terms with annotated genes: Multi-process regulation > PEB protein-dependent signalling > regulatory protein (PEBP) (7)
